One subsystem of 9691 (GEMsforTrophicLevels), a genome-scale metabolic model of Panthera pardus: 59 reactions and 41 genes.

reaction | equation | compartment | EC | gene rule | PMID
Linoleoyl Coenzyme A, Ferrocytochrome B5:Oxygen Oxidoreductase (6, 7 Cis-Dehydrogenating) | H+ + linoleoyl-CoA + NADPH + O2 -> gamma-linolenoyl-CoA + 2 H2O + NADP+ | cytosol | 1.14.19.3 | FADS3 or FADS2 or FADS1 | -
HMR_2371 | gamma-linolenoyl-CoA + H+ + malonyl-CoA -> 3-oxo-dihomo-gamma-linolenoyl-CoA + CO2 + CoA | cytosol | 2.3.1.199 | ELOVL3 or ELOVL7 or ELOVL5 or ELOVL4 or ELOVL6 or ELOVL1 or ELOVL2 | 10970790
HMR 2374 | 3-oxo-dihomo-gamma-linolenoyl-CoA + H+ + NADPH -> 3(S)-hydroxy-dihomo-gamma-linolenoyl-CoA + NADP+ | cytosol | - | - | -
HMR 2376 | 3(S)-hydroxy-dihomo-gamma-linolenoyl-CoA -> H2O + trans-2-cis,cis,cis-8,11,14-eicosatetraenoyl-CoA | cytosol | - | - | -
HMR_2378 | H+ + NADPH + trans-2-cis,cis,cis-8,11,14-eicosatetraenoyl-CoA -> dihomo-gamma-linolenoyl-CoA + NADP+ | cytosol | 1.3.1.93 | TECRL or ENSPPRG00000000898 or ENSPPRG00000008632 | 10970790
HMR 2380 | dihomo-gamma-linolenoyl-CoA + H+ + NADPH + O2 -> arachidonyl-CoA + 2 H2O + NADP+ | cytosol | 1.14.19.- | FADS3 or FADS2 or FADS1 | -
HMR_2383 | arachidonyl-CoA + H+ + malonyl-CoA -> 3-oxo-docosa-7,10,13,16-all-cis-tetraenoyl-CoA + CO2 + CoA | cytosol | 2.3.1.199 | ELOVL3 or ELOVL7 or ELOVL5 or ELOVL4 or ELOVL6 or ELOVL1 or ELOVL2 | 10970790
HMR_2387 | 3-oxo-docosa-7,10,13,16-all-cis-tetraenoyl-CoA + H+ + NADPH -> 3(S)-hydroxy-docosa-7,10,13,16-all-cis-tetraenoyl-CoA + NADP+ | cytosol | 1.1.1.330 | HSD17B12 | 10970790
HMR_2389 | 3(S)-hydroxy-docosa-7,10,13,16-all-cis-tetraenoyl-CoA -> (2E,7Z,10Z,13Z,16Z)-docosapentaenoyl-CoA + H2O | cytosol | 4.2.1.134 | HACD1 or HACD4 or HACD3 or HACD2 or HIGD2A or ENSPPRG00000022183 | 10970790
HMR 2391 | (2E,7Z,10Z,13Z,16Z)-docosapentaenoyl-CoA + H+ + NADPH -> (7Z,10Z,13Z,16Z)-docosatetraenoyl-CoA + NADP+ | cytosol | - | - | -
HMR 2393 | (7Z,10Z,13Z,16Z)-docosatetraenoyl-CoA + H+ + NADPH + O2 -> (4Z,7Z,10Z,13Z,16Z)-docosapentaenoyl-CoA + 2 H2O + NADP+ | cytosol | - | - | -
Very-Long-Chain 3-Oxoacyl Coenzyme A Synthase | (7Z,10Z,13Z,16Z)-docosatetraenoyl-CoA + H+ + malonyl-CoA -> 3-oxo-tetracosa-9,12,15,18-all-cis-tetraenoyl-CoA + CO2 + CoA | cytosol | 2.3.1.199 | ELOVL3 or ELOVL7 or ELOVL5 or ELOVL4 or ELOVL6 or ELOVL1 or ELOVL2 | -
HMR_2397 | 3-oxo-tetracosa-9,12,15,18-all-cis-tetraenoyl-CoA + H+ + NADPH -> 3(S)-hydroxy-tetracosa-12,15,18,21-all-cis-tetraenoyl-CoA + NADP+ | cytosol | 1.1.1.330 | HSD17B12 | 10970790
HMR_2399 | 3(S)-hydroxy-tetracosa-12,15,18,21-all-cis-tetraenoyl-CoA -> 2-trans-9,12,15,18-all-cis-tetracosapentaenoyl-CoA + H2O | cytosol | 4.2.1.134 | HACD1 or HACD4 or HACD3 or HACD2 or HIGD2A or ENSPPRG00000022183 | 10970790
HMR_2401 | 2-trans-9,12,15,18-all-cis-tetracosapentaenoyl-CoA + H+ + NADPH -> (9Z,12Z,15Z,18Z)-tetracosatetraenoyl-CoA + NADP+ | cytosol | 1.3.1.93 | TECRL or ENSPPRG00000000898 or ENSPPRG00000008632 | 10970790
HMR 2403 | (9Z,12Z,15Z,18Z)-tetracosatetraenoyl-CoA + H+ + NADPH + O2 -> (6Z,9Z,12Z,15Z,18Z)-tetracosapentaenoyl-CoA + 2 H2O + NADP+ | cytosol | - | - | -
HMR_2415 | dihomo-gamma-linolenoyl-CoA + H+ + malonyl-CoA -> 3-oxo-docosa-cis,cis,cis-10,13,16-trienoyl-CoA + CO2 + CoA | cytosol | 2.3.1.199 | ELOVL3 or ELOVL7 or ELOVL5 or ELOVL4 or ELOVL6 or ELOVL1 or ELOVL2 | 10970790
HMR_2417 | 3-oxo-docosa-cis,cis,cis-10,13,16-trienoyl-CoA + H+ + NADPH -> 3(S)-hydroxy-10,13,16-all-cis-docosatrienoyl-CoA + NADP+ | cytosol | 1.1.1.330 | HSD17B12 | 10970790
HMR_2419 | 3(S)-hydroxy-10,13,16-all-cis-docosatrienoyl-CoA -> H2O + trans,cis,cis,cis-2,10,13,16-docosatetraenoyl-CoA | cytosol | 4.2.1.134 | HACD1 or HACD4 or HACD3 or HACD2 or HIGD2A or ENSPPRG00000022183 | 10970790
HMR_2421 | H+ + NADPH + trans,cis,cis,cis-2,10,13,16-docosatetraenoyl-CoA -> 10,13,16-docosatrienoyl-CoA + NADP+ | cytosol | 1.3.1.93 | TECRL or ENSPPRG00000000898 or ENSPPRG00000008632 | 10970790
HMR_2408 | (6Z,9Z,12Z,15Z,18Z)-tetracosapentaenoyl-CoA + O2 -> H2O2 + trans-2-all-cis-6,9,12,15,18-tetracosahexaenoyl-CoA | peroxisome | 1.3.3.6 | ACOX3 or ACOX1 | 11734209
HMR_2409 | H2O + trans-2-all-cis-6,9,12,15,18-tetracosahexaenoyl-CoA -> 3(S)-hydroxy-tetracosa-6,9,12,15,18-all-cis-pentaenoyl-CoA | peroxisome | 4.2.1.17 | HADHA and ECI2 and EHHADH and ECI1 | 11734209
HMR_2410 | 3(S)-hydroxy-tetracosa-6,9,12,15,18-all-cis-pentaenoyl-CoA + NAD+ -> 3-oxo-all-cis-6,9,12,15,18-tetracosapentaenoyl-CoA + H+ + NADH | peroxisome | 1.1.1.35, 1.1.1.211 | ACAA1 and EHHADH and HSD17B4 | 11734209
HMR_2411 | 3-oxo-all-cis-6,9,12,15,18-tetracosapentaenoyl-CoA + CoA -> (4Z,7Z,10Z,13Z,16Z)-docosapentaenoyl-CoA + acetyl-CoA | peroxisome | 2.3.1.16 | ACAA1 and MYO5B | 11734209
HMR_3469 | (4Z,7Z,10Z)-hexadecatrienoyl-CoA + acetyl-CoA <-> 3-oxo-(6Z,9Z,12Z)-octadecatrienoyl-CoA + CoA | peroxisome | 2.3.1.16 | ACAA1 and MYO5B | 10407780, 7775433
HMR_3468 | 3(S)-hydroxy-(6Z,9Z,12Z)-octadecatrienoyl-CoA + NAD+ <-> 3-oxo-(6Z,9Z,12Z)-octadecatrienoyl-CoA + H+ + NADH | peroxisome | 1.1.1.35, 1.1.1.211 | ACAA1 and EHHADH and HSD17B4 | 10407780, 7775433
HMR_2423 | H+ + linoleoyl-CoA + malonyl-CoA -> 3-oxoeicosa-cis,cis-11,14-dienoyl-CoA + CO2 + CoA | cytosol | 2.3.1.199 | ELOVL3 or ELOVL7 or ELOVL5 or ELOVL4 or ELOVL6 or ELOVL1 or ELOVL2 | 10970790
HMR_2426 | 3-oxoeicosa-cis,cis-11,14-dienoyl-CoA + H+ + NADPH -> (3S)-hydroxy-eicosa-cis,cis-11,14-dienoyl-CoA + NADP+ | cytosol | 1.1.1.330 | HSD17B12 | 10970790
HMR_2428 | (3S)-hydroxy-eicosa-cis,cis-11,14-dienoyl-CoA -> H2O + trans,cis,cis-2,11,14-eicosatrienoyl-CoA | cytosol | 4.2.1.134 | HACD1 or HACD4 or HACD3 or HACD2 or HIGD2A or ENSPPRG00000022183 | 10970790
HMR_2430 | H+ + NADPH + trans,cis,cis-2,11,14-eicosatrienoyl-CoA -> (11Z,14Z)-eicosadienoyl-CoA + NADP+ | cytosol | 1.3.1.93 | TECRL or ENSPPRG00000000898 or ENSPPRG00000008632 | 10970790
Very-Long-Chain 3-Oxoacyl Coenzyme A Synthase | (11Z,14Z)-eicosadienoyl-CoA + H+ + malonyl-CoA -> 3-oxodocasa-cis,cis-13,16-dienoyl-CoA + CO2 + CoA | cytosol | 2.3.1.199 | ELOVL3 or ELOVL7 or ELOVL5 or ELOVL4 or ELOVL6 or ELOVL1 or ELOVL2 | 10970790
Very-Long-Chain 3-Oxoacyl Coenzyme A Reductase | 3-oxodocasa-cis,cis-13,16-dienoyl-CoA + H+ + NADPH -> (3S)-hydroxy-docasa-cis,cis-13,16-dienoyl-CoA + NADP+ | cytosol | 1.1.1.330 | HSD17B12 | 10970790
Very-Long-Chain (3R)-3-Hydroxyacyl Coenzyme A Dehydratase | (3S)-hydroxy-docasa-cis,cis-13,16-dienoyl-CoA -> H2O + trans,cis,cis-2,13,16-docasatrienoyl-CoA | cytosol | 4.2.1.134 | HACD1 or HACD4 or HACD3 or HACD2 or HIGD2A or ENSPPRG00000022183 | 10970790
Very-Long-Chain Enoyl Coenzyme A Reductase | H+ + NADPH + trans,cis,cis-2,13,16-docasatrienoyl-CoA -> (13Z,16Z)-docosadienoyl-CoA + NADP+ | cytosol | 1.3.1.93 | TECRL or ENSPPRG00000000898 or ENSPPRG00000008632 | 10970790
HMR_3444 | arachidonyl-CoA + FAD -> 2-trans-cis,cis,cis,cis-4,8,11,14-eicosapentaenoyl-CoA + FADH2 | mitochondria | 1.3.8.7, 1.3.8.8, 1.3.8.9, 1.3.99.- | ACAD9 or ACADM or ACADL | 10407780, 7775433
HMR_3445 | 2-trans-cis,cis,cis,cis-4,8,11,14-eicosapentaenoyl-CoA -> trans-3-cis-5,8,11,14-eicosapentaenoyl-CoA | mitochondria | 5.3.3.8 | ECI2 or ECI1 | 7775433, 10407780
2, 4-Dienoyl Coenzyme A Reductase (NADPH) | 2-trans-cis,cis,cis,cis-4,8,11,14-eicosapentaenoyl-CoA + H+ + NADPH -> NADP+ + trans-3-cis-8,11,14-eicosatetraenoyl-CoA | mitochondria | 1.3.1.34 | DECR2 or DECR1 | 10407780, 7775433
Dodecenoyl Coenzyme A Isomerase | trans-3-cis-8,11,14-eicosatetraenoyl-CoA -> trans-2-cis,cis,cis-8,11,14-eicosatetraenoyl-CoA | mitochondria | 5.3.3.8, 5.3.3.- | ECI2 or ECI1 or ECH1 | 10407780, 7775433
Enoyl Coenzyme A Hydratase | H2O + trans-2-cis,cis,cis-8,11,14-eicosatetraenoyl-CoA -> 3(S)-hydroxy-dihomo-gamma-linolenoyl-CoA | mitochondria | 4.2.1.17 | HADHA and ECHS1 and EHHADH | 7775433, 10407780, 10970790
3-Hydroxyacyl Coenzyme A Dehydrogenase | 3(S)-hydroxy-dihomo-gamma-linolenoyl-CoA + NAD+ -> 3-oxo-dihomo-gamma-linolenoyl-CoA + H+ + NADH | mitochondria | 1.1.1.35, 1.1.1.211 | (HSD17B10 or ENSPPRG00000023635) and HADHA and HADH | 7775433, 10407780, 10970790
Medium-Chain Acyl Coenzyme A Dehydrogenase | dihomo-gamma-linolenoyl-CoA + FAD -> FADH2 + trans-2-cis,cis,cis-8,11,14-eicosatetraenoyl-CoA | mitochondria | 1.3.8.7, 1.3.8.8, 1.3.8.9, 1.3.99.- | ACAD9 or ACADM or ACADL | -
Medium-Chain Acyl Coenzyme A Dehydrogenase | FAD + gamma-linolenoyl-CoA -> (2E,6Z,9Z,12Z)-octadecatetraenoyl-CoA + FADH2 | mitochondria | 1.3.8.7, 1.3.8.8, 1.3.8.9, 1.3.99.- | ACAD9 or ACADM or ACADL | 10407780, 7775433
Enoyl Coenzyme A Hydratase | (2E,6Z,9Z,12Z)-octadecatetraenoyl-CoA + H2O -> 3(S)-hydroxy-(6Z,9Z,12Z)-octadecatrienoyl-CoA | mitochondria | 4.2.1.17 | HADHA and ECHS1 and EHHADH | 10407780, 7775433
3-Hydroxyacyl Coenzyme A Dehydrogenase | 3(S)-hydroxy-(6Z,9Z,12Z)-octadecatrienoyl-CoA + NAD+ <-> 3-oxo-(6Z,9Z,12Z)-octadecatrienoyl-CoA + H+ + NADH | mitochondria | 1.1.1.35, 1.1.1.211 | (HSD17B10 or ENSPPRG00000023635) and HADHA and HADH | 10407780, 7775433
Acetyl Coenzyme A C-Acyltransferase | (4Z,7Z,10Z)-hexadecatrienoyl-CoA + acetyl-CoA <-> 3-oxo-(6Z,9Z,12Z)-octadecatrienoyl-CoA + CoA | mitochondria | 2.3.1.16, 1.1.1.211 | HADHA and HADHB and ACAA2 | 10407780, 7775433
Medium-Chain Acyl Coenzyme A Dehydrogenase | (4Z,7Z,10Z)-hexadecatrienoyl-CoA + O2 -> (2E,4Z,7Z,10Z)-hexadecatetraenoyl-CoA + H2O2 | mitochondria | 1.3.8.7, 1.3.8.8, 1.3.8.9, 1.3.99.- | ACAD9 or ACADM or ACADL | 10407780, 7775433
2, 4-Dienoyl Coenzyme A Reductase (NADPH) | (2E,4Z,7Z,10Z)-hexadecatetraenoyl-CoA + H+ + NADPH <-> (3Z,7Z,10Z)-hexadecatrienoyl-CoA + NADP+ | mitochondria | 1.3.1.34 | DECR2 or DECR1 | 10407780, 7775433
HMR_3458 | (3Z,7Z,10Z)-hexadecatrienoyl-CoA -> trans,cis,cis-2,7,10-hexadecatrienoyl-CoA | mitochondria | 5.3.3.8 | ECI2 or ECI1 | 10407780, 7775433
HMR_3459 | arachidonyl-CoA + O2 -> 2-trans-cis,cis,cis,cis-4,8,11,14-eicosapentaenoyl-CoA + H2O2 | peroxisome | 1.3.3.6 | ACOX3 or ACOX1 | 10407780, 7775433
HMR_3460 | 2-trans-cis,cis,cis,cis-4,8,11,14-eicosapentaenoyl-CoA -> trans-3-cis-5,8,11,14-eicosapentaenoyl-CoA | peroxisome | 5.3.3.8 | HADHA and ECI2 and EHHADH and ECI1 | 7775433, 10407780
HMR_3461 | 2-trans-cis,cis,cis,cis-4,8,11,14-eicosapentaenoyl-CoA + H+ + NADPH -> NADP+ + trans-3-cis-8,11,14-eicosatetraenoyl-CoA | peroxisome | 1.3.1.34 | DECR2 or DECR1 | 10407780, 7775433
HMR_3462 | trans-3-cis-8,11,14-eicosatetraenoyl-CoA -> trans-2-cis,cis,cis-8,11,14-eicosatetraenoyl-CoA | peroxisome | 5.3.3.8 | HADHA and ECI2 and EHHADH and ECI1 | 10407780, 7775433
HMR_3463 | H2O + trans-2-cis,cis,cis-8,11,14-eicosatetraenoyl-CoA -> 3(S)-hydroxy-dihomo-gamma-linolenoyl-CoA | peroxisome | 4.2.1.17 | HADHA and ECI2 and EHHADH and ECI1 | 7775433, 10407780, 10970790
HMR_3464 | 3(S)-hydroxy-dihomo-gamma-linolenoyl-CoA + NAD+ -> 3-oxo-dihomo-gamma-linolenoyl-CoA + H+ + NADH | peroxisome | 1.1.1.35, 1.1.1.211 | ACAA1 and EHHADH and HSD17B4 | 7775433, 10407780, 10970790
HMR_3466 | gamma-linolenoyl-CoA + O2 -> (2E,6Z,9Z,12Z)-octadecatetraenoyl-CoA + H2O2 | peroxisome | 1.3.3.6 | ACOX3 or ACOX1 | 10407780, 7775433
HMR_3467 | (2E,6Z,9Z,12Z)-octadecatetraenoyl-CoA + H2O -> 3(S)-hydroxy-(6Z,9Z,12Z)-octadecatrienoyl-CoA | peroxisome | 4.2.1.17 | HADHA and ECI2 and EHHADH and ECI1 | 10407780, 7775433
HMR_3470 | (4Z,7Z,10Z)-hexadecatrienoyl-CoA + O2 -> (2E,4Z,7Z,10Z)-hexadecatetraenoyl-CoA + H2O2 | peroxisome | 1.3.3.6 | ACOX3 or ACOX1 | 10407780, 7775433
HMR_3471 | (2E,4Z,7Z,10Z)-hexadecatetraenoyl-CoA + H+ + NADPH <-> (3Z,7Z,10Z)-hexadecatrienoyl-CoA + NADP+ | peroxisome | 1.3.1.34 | DECR2 or DECR1 | 10407780, 7775433
HMR_3472 | (3Z,7Z,10Z)-hexadecatrienoyl-CoA -> trans,cis,cis-2,7,10-hexadecatrienoyl-CoA | peroxisome | 5.3.3.8 | HADHA and ECI2 and EHHADH and ECI1 | 10407780, 7775433

Subsystem: Omega-6 fatty acid metabolism